IMP biosynthesis via de novo pathway in Methanobrevibacter thaueri

Class: Purine metabolism. Proteins placed by automatic annotation (unreviewed entries).

Sub-pathway: 5-amino-1-(5-phospho-D-ribosyl)imidazole from N(2)-formyl-N(1)-(5-phospho-D-ribosyl)glycinamide
Step 1 of 2: phosphoribosylformylglycinamidine synthase (EC 6.3.5.3). Genes: purL (MBBTH_20140, A0A315XK70), purS (MBBTH_01960, A0A315YBR2)
  N(2)-formyl-N(1)-(5-phospho-beta-D-ribosyl)glycinamide + L-glutamine + ATP + H2O = 2-formamido-N(1)-(5-O-phospho-beta-D-ribosyl)acetamidine + L-glutamate + ADP + phosphate + H(+) [RHEA:17129]
Step 1 of 2: phosphoribosylformylglycinamidine synthase (EC 6.3.5.3); glutaminase (EC 3.5.1.2). Genes: purQ (MBBTH_01950, A0A315XNS4)
  N(2)-formyl-N(1)-(5-phospho-beta-D-ribosyl)glycinamide + L-glutamine + ATP + H2O = 2-formamido-N(1)-(5-O-phospho-beta-D-ribosyl)acetamidine + L-glutamate + ADP + phosphate + H(+) [RHEA:17129]
  L-glutamine + H2O = L-glutamate + NH4(+) [RHEA:15889]
Step 2 of 2: phosphoribosylformylglycinamidine cyclo-ligase (EC 6.3.3.1). Genes: purM (MBBTH_14740, A0A315Y858)
  2-formamido-N(1)-(5-O-phospho-beta-D-ribosyl)acetamidine + ATP = 5-amino-1-(5-phospho-beta-D-ribosyl)imidazole + ADP + phosphate + H(+) [RHEA:23032]

Sub-pathway: 5-amino-1-(5-phospho-D-ribosyl)imidazole-4-carboxylate from 5-amino-1-(5-phospho-D-ribosyl)imidazole (N5-CAIR route)
Step 2 of 2: 5-(carboxyamino)imidazole ribonucleotide mutase (EC 5.4.99.18). Genes: purE_2 (MBBTH_21120, A0A315XKW2)
  5-carboxyamino-1-(5-phospho-D-ribosyl)imidazole + H(+) = 5-amino-1-(5-phospho-D-ribosyl)imidazole-4-carboxylate [RHEA:13193]

Sub-pathway: 5-amino-1-(5-phospho-D-ribosyl)imidazole-4-carboxamide from 5-amino-1-(5-phospho-D-ribosyl)imidazole-4-carboxylate
Step 1 of 2: phosphoribosylaminoimidazolesuccinocarboxamide synthase (EC 6.3.2.6). Genes: purC (MBBTH_01970, A0A315XPW6)
  5-amino-1-(5-phospho-D-ribosyl)imidazole-4-carboxylate + L-aspartate + ATP = (2S)-2-[5-amino-1-(5-phospho-beta-D-ribosyl)imidazole-4-carboxamido]succinate + ADP + phosphate + 2 H(+) [RHEA:22628]
Step 2 of 2: adenylosuccinate lyase (EC 4.3.2.2). Genes: purB (MBBTH_17190, A0A315XLQ4)
  (2S)-2-[5-amino-1-(5-phospho-beta-D-ribosyl)imidazole-4-carboxamido]succinate = 5-amino-1-(5-phospho-beta-D-ribosyl)imidazole-4-carboxamide + fumarate [RHEA:23920]
  N(6)-(1,2-dicarboxyethyl)-AMP = fumarate + AMP [RHEA:16853]

Sub-pathway: 5-formamido-1-(5-phospho-D-ribosyl)imidazole-4-carboxamide from 5-amino-1-(5-phospho-D-ribosyl)imidazole-4-carboxamide (formate route)
Step 1 of 1: formate--phosphoribosylaminoimidazolecarboxamide ligase (EC 6.3.4.23). Genes: purP (MBBTH_10530, A0A315XM65)
  5-amino-1-(5-phospho-beta-D-ribosyl)imidazole-4-carboxamide + formate + ATP = 5-formamido-1-(5-phospho-D-ribosyl)imidazole-4-carboxamide + ADP + phosphate [RHEA:24836]

Sub-pathway: IMP from 5-formamido-1-(5-phospho-D-ribosyl)imidazole-4-carboxamide
Step 1 of 1: IMP cyclohydrolase (EC 3.5.4.10). Genes: purO (MBBTH_14160, A0A315XM41)
  IMP + H2O = 5-formamido-1-(5-phospho-D-ribosyl)imidazole-4-carboxamide [RHEA:18445]

Sub-pathway: N(1)-(5-phospho-D-ribosyl)glycinamide from 5-phospho-alpha-D-ribose 1-diphosphate
Step 1 of 2: amidophosphoribosyltransferase (EC 2.4.2.14). Genes: purF (MBBTH_04850, A0A315XPU6)
  5-phospho-beta-D-ribosylamine + L-glutamate + diphosphate = 5-phospho-alpha-D-ribose 1-diphosphate + L-glutamine + H2O [RHEA:14905]
Step 2 of 2: phosphoribosylamine--glycine ligase (EC 6.3.4.13). Genes: purD_2 (MBBTH_21460, A0A315XKB9)
  5-phospho-beta-D-ribosylamine + glycine + ATP = N(1)-(5-phospho-beta-D-ribosyl)glycinamide + ADP + phosphate + H(+) [RHEA:17453]
